One subsystem of AGORA2 Staphylococcus succinus subsp succinus DSM 14617, a genome-scale metabolic model of Staphylococcus succinus subsp succinus DSM 14617, version 2.01: 34 reactions and 42 genes.

reaction | equation | compartment | EC | gene rule | PMID
6-phospho-beta-glucosidase | H2O + Salicin 6-phosphate → 2-(Hydroxymethyl)phenol + D-Glucose 6-phosphate | cytosol | 3.2.1.86 | AA913_RS10500 or AA913_RS01580 or AA913_RS01055 or AA913_RS01575 | -
alpha-D-Glucose 6-phosphate ketol-isomerase | D-Glucose 6-phosphate ⇌ beta-D-glucose 6-phosphate | cytosol | 5.3.1.9 | AA913_RS12925 or AA913_RS09025 | -
beta-D-Glucose 6-phosphate ketol-isomerase | beta-D-glucose 6-phosphate ⇌ D-Fructose 6-phosphate | cytosol | 5.3.1.9 | AA913_RS12925 or AA913_RS09025 | -
Phosphofructokinase | ATP + D-Fructose 6-phosphate → ADP + D-Fructose 1,6-bisphosphate + H+ | cytosol | 2.7.1.11 | AA913_RS05625 | -
Fructose-Bisphosphate Aldolase | D-Fructose 1,6-bisphosphate ⇌ Dihydroxyacetone phosphate + Glyceraldehyde 3-phosphate | cytosol | 4.1.2.13 | (AA913_RS11515 or AA913_RS07185) or AA913_RS09950 | -
Triose-Phosphate Isomerase | Dihydroxyacetone phosphate ⇌ Glyceraldehyde 3-phosphate | cytosol | 5.3.1.1 | AA913_RS07220 or AA913_RS08385 | -
Glyceraldehyde-3-Phosphate Dehydrogenase | Glyceraldehyde 3-phosphate + NAD+ + phosphate ⇌ 3-Phospho-D-glyceroyl phosphate + H+ + NADH | cytosol | 1.2.1.12, 1.2.1.59 | AA913_RS08375 | -
Acylphosphatase | 3-Phospho-D-glyceroyl phosphate + H2O → 3-Phospho-D-glycerate + H+ + phosphate | cytosol | 3.6.1.7 | AA913_RS09560 | -
Phosphoglycerate Kinase | 3-Phospho-D-glycerate + ATP ⇌ 3-Phospho-D-glyceroyl phosphate + ADP | cytosol | 2.7.2.3 | AA913_RS08380 | -
D-Glyceraldehyde-3-phosphate:NADP+ oxidoreductase(phosphorylating) | Glyceraldehyde 3-phosphate + NADP+ + phosphate ⇌ 3-Phospho-D-glyceroyl phosphate + H+ + NADPH | cytosol | 1.2.1.13, 1.2.1.59 | AA913_RS05575 | -
Phosphoglycerate Mutase | D-Glycerate 2-phosphate ⇌ 3-Phospho-D-glycerate | cytosol | 5.4.2.1, 5.4.2.11, 5.4.2.12 | (AA913_RS01110 or AA913_RS06595) or AA913_RS08390 | -
Fructose-Bisphosphatase | D-Fructose 1,6-bisphosphate + H2O → D-Fructose 6-phosphate + phosphate | cytosol | 3.1.3.11 | AA913_RS01485 | -
Glucose-6-Phosphate Isomerase | D-Glucose 6-phosphate ⇌ D-Fructose 6-phosphate | cytosol | 5.3.1.9 | AA913_RS12925 or AA913_RS09025 | -
Phosphoglucomutase | D-Glucose 1-phosphate ⇌ D-Glucose 6-phosphate | cytosol | 5.4.2.2, 5.4.2.5, 5.4.2.8 | - | -
Salicin 6 phosphate glucohydrolase | H2O + Salicin 6-phosphate → 2-(Hydroxymethyl)phenol + beta-D-glucose 6-phosphate | cytosol | 3.2.1.86 | AA913_RS10500 or AA913_RS01580 or AA913_RS01575 or AA913_RS01055 | -
Arbutin 6-phosphate glucohydrolase | Arbutin 6-phosphate + H2O → D-Glucose 6-phosphate + Hydroquinone | cytosol | 3.2.1.86 | AA913_RS01575 or AA913_RS01055 or AA913_RS01580 or AA913_RS10500 | -
Arbutin 6-phosphate glucohydrolase | Arbutin 6-phosphate + H2O → beta-D-glucose 6-phosphate + Hydroquinone | cytosol | 3.2.1.86 | AA913_RS01055 or AA913_RS01575 or AA913_RS01580 or AA913_RS10500 | -
alcohol dehydrogenase (ethanol) | Ethanol + NAD+ ⇌ Acetaldehyde + H+ + NADH | cytosol | 1.1.1.1, 1.1.1.71 | AA913_RS04080 or AA913_RS10515 or AA913_RS10380 | -
Aldehyde Dehydrogenase (Acetaldehyde, NAD) | Acetaldehyde + H2O + NAD+ → Acetate + 2 H+ + NADH | cytosol | 1.2.1.3, 1.2.1.5 | AA913_RS11500 or AA913_RS10240 or AA913_RS12700 or AA913_RS12640 | -
Acetyl Coenzyme A Synthetase | Acetate + ATP + CoA → Acetyl-CoA + AMP + Diphosphate | cytosol | 6.2.1.1 | AA913_RS05810 | -
pyruvate dehydrogenase (dihydrolipoamide) reversible | S-Acetyldihydrolipoamide + CoA ⇌ Acetyl-CoA + dihydrolipoamide | cytosol | 2.3.1.12 | AA913_RS02485 | -
pyruvate dehydrogenase (dihydrolipoamide dehydrogenase) | dihydrolipoamide + NAD+ → H+ + lipoamide + NADH | cytosol | 1.8.1.4 | AA913_RS04760 or AA913_RS02490 or (AA913_RS06760 or AA913_RS08695) | -
Thiamin diphosphate carboxylase | Acetaldehyde + Thiamine diphosphate ⇌ Hydroxy ethyl Thiamin diphosphate | cytosol | - | AA913_RS09775 | -
aldehyde dehydrogenase D glyceraldehyde NAD | D-Glyceraldehyde + H2O + NAD+ → D-glycerate + 2 H+ + NADH | cytosol | - | AA913_RS12640 or AA913_RS10240 or AA913_RS12700 or AA913_RS11500 | -
6-phospho-beta-glucosidase | 6-Phospho-beta-D-glucosyl-(1,4)-D-glucose + H2O → D-Glucose 6-phosphate + D-glucose | cytosol | 3.2.1.86 | AA913_RS01055 or AA913_RS01575 or AA913_RS10500 or AA913_RS01580 | -
aldose 1-epimerase (glucose), reversible | beta D-glucose ⇌ D-glucose | cytosol | 5.1.3.3 | AA913_RS00740 | -
Hexokinase (D-Glucose:ATP) | ATP + D-glucose → ADP + D-Glucose 6-phosphate + H+ | cytosol | 2.7.1.1, 2.7.1.2 | AA913_RS04910 | -
Enolase | D-Glycerate 2-phosphate ⇌ H2O + Phosphoenolpyruvate | cytosol | 4.2.1.11 | AA913_RS08395 | -
Pyruvate Kinase | ADP + H+ + Phosphoenolpyruvate → ATP + Pyruvate | cytosol | 2.7.1.40 | AA913_RS05620 | -
L-Lactate Dehydrogenase | L-lactate + NAD+ ⇌ H+ + NADH + Pyruvate | cytosol | 1.1.1.27 | AA913_RS05970 or AA913_RS04255 | -
Pyruvate,phosphate dikinase. | ATP + phosphate + Pyruvate → AMP + H+ + Phosphoenolpyruvate + Diphosphate | cytosol | 2.7.9.1 | AA913_RS09870 | -
fructose-1-phosphate kinase | ATP + D-Fructose 1-phosphate → ADP + D-Fructose 1,6-bisphosphate + H+ | cytosol | 2.7.1.56 | AA913_RS07980 and unknown gene | -
ATPD-glucose 6-phosphotransferase | ATP + beta D-glucose → ADP + beta-D-glucose 6-phosphate + H+ | cytosol | 2.7.1.1 | AA913_RS04910 | -
Phosphofructokinase | ATP + D-Tagatose 6-phosphate → ADP + H+ + D-Tagatose 1,6-biphosphate | cytosol | 2.7.1.11 | (AA913_RS07980 and unknown gene) or AA913_RS05625 | -

Genes: AA913_RS10500, AA913_RS01580, AA913_RS01055, AA913_RS01575, AA913_RS05810, AA913_RS09560, AA913_RS04080, AA913_RS10515, AA913_RS10380, AA913_RS11500, AA913_RS10240, AA913_RS12700, AA913_RS12640, AA913_RS08395, AA913_RS11515, AA913_RS07185, AA913_RS09950, AA913_RS01485, AA913_RS07980, AA913_RS12925, AA913_RS09025, AA913_RS00740, AA913_RS08375, AA913_RS05575, AA913_RS04910, AA913_RS05970, AA913_RS04255, AA913_RS02485, AA913_RS04760, AA913_RS02490, AA913_RS06760, AA913_RS08695, AA913_RS05625, AA913_RS08380, AA913_RS01110, AA913_RS06595, AA913_RS08390, AA913_RS09870, AA913_RS05620, AA913_RS09775, AA913_RS07220, AA913_RS08385

Subsystem: Glycolysis/gluconeogenesis